PpGpp biosynthesis in Methylocaldum marinum

Class: Purine metabolism. Proteins placed by automatic annotation (unreviewed entries).

Sub-pathway: ppGpp from GDP
Step 1 of 1: guanosine-3',5'-bis(diphosphate) 3'-diphosphatase (EC 3.1.7.2). Genes: sS8_4941 (A0A250KZE8)
  guanosine 3',5'-bis(diphosphate) + H2O = GDP + diphosphate + H(+) [RHEA:14253]
